Organism: Anthoceros agrestis
Source: MapMan bin assignment (PLAZA 5.0)

Genes assigned to this bin (1):
- AagrBONN_evm.TU.Sc2ySwM_228.1843

MapMan bin: Carbohydrate metabolism > nucleotide sugar biosynthesis > UDP-D-glucose 4-epimerase
Identifier: 3.13.8
Parent bin: Carbohydrate metabolism > nucleotide sugar biosynthesis
